Organism: Cucumis sativus
Source: MapMan bin assignment (MapMan store resource 536)

A1 (14):
csav3_6g037580, csav3_7g025220, csav3_6g050780, csav3_3g049980, csav3_3g016020, csav3_7g027550, csav3_3g007230, csav3_7g027570, csav3_1g042890, csav3_7g029850, csav3_1g036900, csav3_7g027580, csav3_2g033160, csav3_6g008720

A2 (19):
csav3_2g001580, csav3_2g028110, csav3_2g017380, csav3_2g017320, csav3_2g017330, csav3_6g036370, csav3_6g052720, csav3_2g017340, csav3_2g017400, csav3_2g028100, csav3_2g017410, csav3_7g028100, csav3_1g010910, csav3_5g036350, csav3_2g017310, csav3_1g032150, csav3_2g017500, csav3_2g017390, csav3_2g017360

C (4):
csav3_1g000490, csav3_1g043430, csav3_2g011000, csav3_6g016260

D (10):
csav3_2g006790, csav3_2g024470, csav3_2g032050, csav3_3g003480, csav3_3g043940, csav3_4g001530, csav3_6g005980, csav3_6g022720, csav3_6g047530, csav3_7g032480

MapMan bin: Lipid metabolism > glycerolipid metabolism > glycerolipid degradation > phospholipase activities
Identifier: 5.2.10.2
Parent bin: Lipid metabolism > glycerolipid metabolism > glycerolipid degradation
Child terms with annotated genes: Lipid metabolism > glycerolipid metabolism > glycerolipid degradation > phospholipase activities > phospholipase A1 activities (14); Lipid metabolism > glycerolipid metabolism > glycerolipid degradation > phospholipase activities > phospholipase A2 activities (19); Lipid metabolism > glycerolipid metabolism > glycerolipid degradation > phospholipase activities > phospholipase C activities (4); Lipid metabolism > glycerolipid metabolism > glycerolipid degradation > phospholipase activities > phospholipase D activities (10)
